# RNA biosynthesis > RNA polymerase II-dependent transcription > transcription co-activation > SAGA complex > HAT histone acetyltransferase module > component SGF29

Organism: Marchantia polymorpha
Source: MapMan bin assignment (MapMan store resource 538)

Genes assigned to this bin (2):
- mapoly0009s0091
- mapoly0074s0018

Identifier: 15.3.4.3.1.4
Parent bin: RNA biosynthesis > RNA polymerase II-dependent transcription > transcription co-activation > SAGA complex > HAT histone acetyltransferase module
